3-deoxy-D-manno-octulosonate biosynthesis in Photobacterium frigidiphilum

Class: Carbohydrate biosynthesis. Proteins placed by automatic annotation (unreviewed entries).

Sub-pathway: 3-deoxy-D-manno-octulosonate from D-ribulose 5-phosphate
Step 2 of 3: 3-deoxy-8-phosphooctulonate synthase (EC 2.5.1.55). Genes: kdsA (C9J12_27875, A0A2T3J6P3)
  D-arabinose 5-phosphate + phosphoenolpyruvate + H2O = 3-deoxy-alpha-D-manno-2-octulosonate-8-phosphate + phosphate [RHEA:14053]
